Amino acid metabolism > biosynthesis > glutamate family > glutamate-derived amino acids > proline > main pathway > pyrroline-5-carboxylate reductase
Helianthus annuus, MapMan bin assignment (PLAZA 5.0)

Identifier: 4.1.1.1.4.1.2
Parent bin: Amino acid metabolism > biosynthesis > glutamate family > glutamate-derived amino acids > proline > main pathway

Genes assigned to this bin (1):
- HanXRQChr09g0266491
